# Dusal.0320s00013 targets

Organism: Dunaliella salina
Source: PlantRegMap
Method: promoter scan with the factor's binding motif, no further support

Genes with the motif in their promoter (109):
Dusal.0001s00014, Dusal.0001s00015, Dusal.0002s00079, Dusal.0003s00024, Dusal.0006s00055, Dusal.0008s00007, Dusal.0011s00019, Dusal.0012s00025, Dusal.0013s00023, Dusal.0013s00024, Dusal.0015s00025, Dusal.0020s00042, Dusal.0020s00046, Dusal.0022s00040, Dusal.0028s00043, Dusal.0031s00031, Dusal.0031s00032, Dusal.0031s00033, Dusal.0046s00029, Dusal.0052s00010, Dusal.0059s00020, Dusal.0061s00019, Dusal.0062s00027, Dusal.0064s00020, Dusal.0064s00022,
Dusal.0066s00025, Dusal.0068s00001, Dusal.0077s00021, Dusal.0080s00005, Dusal.0080s00022, Dusal.0082s00005, Dusal.0086s00001, Dusal.0088s00029, Dusal.0091s00018, Dusal.0115s00027, Dusal.0131s00018, Dusal.0133s00026, Dusal.0133s00027, Dusal.0135s00005, Dusal.0137s00010, Dusal.0142s00015, Dusal.0150s00005, Dusal.0153s00016, Dusal.0153s00017, Dusal.0155s00013, Dusal.0160s00020, Dusal.0170s00007, Dusal.0173s00009, Dusal.0178s00013, Dusal.0188s00006,
Dusal.0189s00024, Dusal.0197s00003, Dusal.0210s00001, Dusal.0223s00017, Dusal.0252s00002, Dusal.0292s00003, Dusal.0293s00011, Dusal.0300s00015, Dusal.0303s00007, Dusal.0313s00008, Dusal.0317s00006, Dusal.0324s00001, Dusal.0327s00005, Dusal.0337s00007, Dusal.0361s00010, Dusal.0369s00016, Dusal.0369s00017, Dusal.0371s00019, Dusal.0382s00010, Dusal.0383s00019, Dusal.0408s00009, Dusal.0412s00011, Dusal.0415s00001, Dusal.0420s00014, Dusal.0430s00006,
Dusal.0457s00009, Dusal.0466s00009, Dusal.0475s00005, Dusal.0499s00002, Dusal.0521s00021, Dusal.0540s00003, Dusal.0549s00004, Dusal.0594s00002, Dusal.0595s00011, Dusal.0597s00007, Dusal.0600s00011, Dusal.0726s00003, Dusal.0742s00003, Dusal.0754s00003, Dusal.0757s00006, Dusal.0805s00004, Dusal.0911s00001, Dusal.0923s00001, Dusal.1104s00002, Dusal.1120s00001, Dusal.1122s00002, Dusal.1168s00005, Dusal.1316s00001, Dusal.1391s00001, Dusal.1407s00002,
Dusal.1444s00002, Dusal.1465s00002, Dusal.1647s00001, Dusal.1964s00002, Dusal.2002s00001, Dusal.2141s00001, Dusal.2508s00001, Dusal.3698s00001, Dusal.3772s00001
